Organism: Homo sapiens
Category: Metabolite Pathway / Metabolic

Description:
4-Methyltricosanoylcarnitine is an acylcarnitine. The general role of acylcarnitines is to transport acyl-groups, organic acids and fatty acids, from the cytoplasm into the mitochondria so that they can be broken down to produce energy. As part of this process, 4-methyltricosanoic acid is first transported into the cell via the long-chain fatty acid transport protein 1 (FATP1). Once inside the cell it undergoes a reaction to form an acyl-CoA derivative called 4-methyltricosanoyl-CoA. This reaction is facilitated by the long-chain fatty-acid CoA ligase 1 protein, which adds a CoA moiety to appropriate acyl groups. Many acyl-CoA groups will then further react with other zwitterionic compounds such as carnitine (to form acylcarnitines) and amino acids (to form acyl amides). The carnitine needed to form acylcarnitines inside the cell is transported into the cell by the organic cation/carnitine transporter 2. In forming an acylcarnitine derivative, 4-methyltricosanoyl-CoA reacts with L-carnitine to form 4-methyltricosanoylcarnitine. This reaction is catalyzed by carnitine O-palmitoyltransferase. This enzyme resides in the mitochondrial outer membrane. While this reaction takes place, the 4-methyltricosanoylcarnitine is moved into the mitochondrial intermembrane space. Following the reaction, the newly synthesized acylcarnitine is transported into the mitochondrial matrix by a mitochondrial carnitine/acylcarnitine carrier protein found in the mitochondrial inner membrane. Once in the matrix, 4-methyltricosanoylcarnitine can react with the carnitine O-palmitoyltransferase 2 enzyme found in the mitochondrial inner membrane to once again form 4-methyltricosanoyl-CoA and L-carnitine. 4-Methyltricosanoyl-CoA then enters into the mitochondrial beta-oxidation pathway to form aceytl-CoA. Acetyl-CoA can go on to enter the TCA cycle, or it can react with L-carnitine to form L-acetylcarnitine in a reaction catalyzed by Carnitine O-acetyltransferase. This reaction can occur in both directions, and L-acetylcarnitine and CoA can react to form acetyl-CoA and L-carnitine in certain circumstances. Finally, acetyl-CoA in the cytosol can be catalyzed by acetyl-CoA carboxylase 1 to form malonyl-CoA, which inhibits the action of carnitine O-palmitoyltransferase 1, thereby preventing 4-methyltricosanoylcarnitine from forming and thereby preventing it from being transported into the mitochondria.

Reactions among these elements:
1. Malonyl-CoA => Acetyl-CoA + Carbon dioxide; catalyst: Malonyl-CoA decarboxylase, mitochondrial (MLYCD)
2. Acetyl-CoA + L-Carnitine <=> L-Acetylcarnitine + Coenzyme A; catalyst: Carnitine O-acetyltransferase (CRAT)
3. L-Acetylcarnitine + L-Carnitine => Acetyl-CoA + Coenzyme A; catalyst: Carnitine O-acetyltransferase (CRAT)
4. Acetyl-CoA => Malonyl-CoA; catalyst: Acetyl-CoA carboxylase 1 (ACACA)

Proteins:
Carnitine O-palmitoyltransferase 1, liver isoform (CPT1A, P50416); Long-chain fatty acid transport protein 1 (SLC27A1, Q6PCB7); Mitochondrial carnitine/acylcarnitine carrier protein (SLC25A20, O43772); Long-chain-fatty-acid--CoA ligase 1 (ACSL1, P33121); Acetyl-CoA carboxylase 1 (ACACA, Q13085); Malonyl-CoA decarboxylase, mitochondrial (MLYCD, O95822); Carnitine O-palmitoyltransferase 2, mitochondrial (CPT2, P23786); Carnitine O-acetyltransferase (CRAT, P43155); Transporter

Genes in the diagram:
SLC22A5

Compounds and other labels in the diagram:
Acetyl-CoA; Adenosine monophosphate; Adenosine triphosphate; Biotin; Carbon dioxide; Coenzyme A; Fatty Acids; L-Acetylcarnitine; L-Carnitine; Magnesium; Malonyl-CoA; Manganese; Pyrophosphate

References:
PMID 1607358, PMID 8584017, PMID 14702039, PMID 12189492, PMID 7892212

Pathway: Acylcarnitine 4-Methyltricosanoylcarnitine (SMP0123779, PW125235)